One subsystem of EMBL GEMs Roseivivax jejudonensis CECT 8625, a genome-scale metabolic model of Roseivivax jejudonensis CECT 8625: 3 reactions and 7 genes.
The model file names no subsystems; reactions are grouped by the subsystem or pathway that their identifiers have in BiGG, VMH, KEGG or MetaCyc, so a group may be only a fragment of its pathway.

- H2 + O2 + Phenylacetyl-CoA → 1,2-Dihydroxy-1,2-dihydrophenylacetyl-CoA in the cytosol. Phenylacetyl-CoA oxygenase/reductase, encoded by (WP_085790693.1 and WP_085791613.1 and WP_085791614.1 and WP_085791615.1 and WP_085791616.1) or (WP_085791612.1 and WP_085791613.1 and WP_085791614.1 and WP_085791615.1 and WP_085791616.1).
- H+ + L-Phenylalanine → CO2 + Phenethylamine in the cytosol. L-Phenylalanine carboxy-lyase (EC 4.1.1.53), encoded by WP_085792231.1.
- H2O + O2 + Phenethylamine → Hydrogen peroxide + Ammonium + Phenylacetaldehyde in the cytosol. Phenethylamine oxidase (EC 1.4.3.6), no gene assigned.

Subsystem: Phenylalanine metabolism